Methane metabolism - Hydrogenophaga taeniospiralis
KEGG pathway htn00680
Organism: Hydrogenophaga taeniospiralis (Prokaryotes > Bacteria > Betaproteobacteria > Hydrogenophaga)
Projected from a reference pathway through KEGG orthologs, so not all of it need apply to this organism.
Class: Metabolism > Energy metabolism

Serine biosynthesis, glycerate-3P => serine (module M00020, complete in this genome)
Step 1: 3-Phospho-D-glycerate => 3-Phosphonooxypyruvate. 3-Phospho-D-glycerate + NAD+ <=> 3-Phosphonooxypyruvate + NADH + H+ (R01513, EC 1.1.1.95). Catalysed by D-3-phosphoglycerate dehydrogenase / 2-oxoglutarate reductase: KI616_12500, serA (KI616_19020).
Step 2: 3-Phosphonooxypyruvate => O-Phospho-L-serine. O-Phospho-L-serine + 2-Oxoglutarate <=> 3-Phosphonooxypyruvate + L-Glutamate (R04173, EC 2.6.1.52). Catalysed by phosphoserine aminotransferase: serC (KI616_09460).
Step 3: O-Phospho-L-serine => L-Serine. O-Phospho-L-serine + H2O <=> L-Serine + Orthophosphate (R00582, EC 3.1.3.3). Catalysed by phosphoserine phosphatase: serB (KI616_11185); phosphoserine phosphatase: KI616_08670.

Formaldehyde assimilation, serine pathway (module M00346, partly present)
Step 1: Glycine => L-Serine. 5,10-Methylenetetrahydrofolate + Glycine + H2O <=> Tetrahydrofolate + L-Serine (R00945, EC 2.1.2.1). Catalysed by glycine hydroxymethyltransferase: KI616_10585.
Step 2: L-Serine => Hydroxypyruvate. L-Serine + Glyoxylate <=> Hydroxypyruvate + Glycine (R00588, EC 2.6.1.45). Catalysed by alanine-glyoxylate transaminase / serine-glyoxylate transaminase / serine-pyruvate transaminase: KI616_00165.
Step 3: Hydroxypyruvate => D-Glycerate. Reaction R01388. No gene is listed for this step.
Step 4: D-Glycerate => 2-Phospho-D-glycerate. D-Glycerate + ATP <=> 2-Phospho-D-glycerate + ADP (R08572, EC 2.7.1.165). Catalysed by glycerate 2-kinase: KI616_11950, KI616_21260.
Step 5: 2-Phospho-D-glycerate <=> Phosphoenolpyruvate. 2-Phospho-D-glycerate <=> Phosphoenolpyruvate + H2O (R00658, EC 4.2.1.11). Catalysed by enolase 1/2/3: eno (KI616_08960).
Step 6: Phosphoenolpyruvate => Oxaloacetate. Orthophosphate + Oxaloacetate <=> H2O + Phosphoenolpyruvate + CO2 (R00345, EC 4.1.1.31). Catalysed by phosphoenolpyruvate carboxylase: ppc (KI616_20100).
Step 7: Oxaloacetate => (S)-Malate. (S)-Malate + NAD+ <=> Oxaloacetate + NADH + H+ (R00342, EC 1.1.1.37). Catalysed by malate dehydrogenase: KI616_19815.
Step 8: (S)-Malate => L-Malyl-CoA. Reaction R01256. No gene is listed for this step.
Step 9: L-Malyl-CoA => Glyoxylate. Reaction R00473. No gene is listed for this step.
Step 10: Glyoxylate => Glycine. Reaction R00588 (KI616_00165), as in step 2 of module M00346.

Formaldehyde assimilation, xylulose monophosphate pathway (module M00344, partly present)
Step 1: Formaldehyde => Glycerone. Reaction R01440. No gene is listed for this step.
Step 2: Glycerone => Glycerone phosphate. Reaction R01011. No gene is listed for this step.
Step 3: Glycerone phosphate <=> D-Fructose 1,6-bisphosphate. D-Fructose 1,6-bisphosphate <=> Glycerone phosphate + D-Glyceraldehyde 3-phosphate (R01068, EC 4.1.2.13). Catalysed by fructose-bisphosphate aldolase, class II: fba (KI616_20210), fba (KI616_25515).
Step 4: D-Fructose 1,6-bisphosphate => D-Fructose 6-phosphate. D-Fructose 1,6-bisphosphate + H2O <=> D-Fructose 6-phosphate + Orthophosphate (R00762, EC 3.1.3.11). Catalysed by fructose-1,6-bisphosphatase I / sedoheptulose-1,7-bisphosphatase: KI616_20240; fructose-1,6-bisphosphatase I: KI616_08190.

Further reactions
  Acetate <=> Acetyl phosphate. ATP + Acetate <=> ADP + Acetyl phosphate (R00315, EC 2.7.2.1). Catalysed by acetate kinase: KI616_13195.
  Acetyl phosphate <=> Acetyl-CoA. Acetyl-CoA + Orthophosphate <=> CoA + Acetyl phosphate (R00230, EC 2.3.1.8). Catalysed by phosphate acetyltransferase: KI616_13110.
  Acetate <=> Acetyl-CoA. ATP + Acetate + CoA <=> AMP + Diphosphate + Acetyl-CoA (R00235, EC 6.2.1.1). Catalysed by acetyl-CoA synthetase: KI616_08210, acs (KI616_10900), acsA (KI616_14255).
  (2R)-3-Sulfolactate => 3-Sulfopyruvate. (2R)-3-Sulfolactate + NAD+ <=> 3-Sulfopyruvate + NADH + H+ (R07136, EC 1.1.1.37). Catalysed by malate dehydrogenase: KI616_19815.
  D-Fructose 6-phosphate => D-Fructose 1,6-bisphosphate. ATP + D-Fructose 6-phosphate <=> ADP + D-Fructose 1,6-bisphosphate (R00756, EC 2.7.1.11). Catalysed by 6-phosphofructokinase 2: KI616_26545; ATP-dependent phosphofructokinase / diphosphate-dependent phosphofructokinase: KI616_22650.
  L-Serine => 5,10-Methylenetetrahydromethanopterin. L-Serine + 5,6,7,8-Tetrahydromethanopterin <=> 5,10-Methylenetetrahydromethanopterin + Glycine + H2O (R09099, EC 2.1.2.1). Catalysed by glycine hydroxymethyltransferase: KI616_10585.
  2-Phospho-D-glycerate <=> 3-Phospho-D-glycerate (R01518, EC 5.4.2.11). Catalysed by 2,3-bisphosphoglycerate-dependent phosphoglycerate mutase: gpmA (KI616_06920); 2,3-bisphosphoglycerate-dependent phosphoglycerate mutase: KI616_23050.
  Formate => CO2. Formate + NAD+ <=> H+ + CO2 + NADH (R00519, EC 1.17.1.9). Catalysed by formate dehydrogenase major subunit: KI616_07675, fdhF (KI616_17580); formate dehydrogenase iron-sulfur subunit: fdh3B (KI616_07680); formate dehydrogenase subunit gamma: KI616_07690; formate dehydrogenase beta subunit: KI616_17585.
  Pyruvate => Phosphoenolpyruvate. ATP + Pyruvate + H2O <=> AMP + Phosphoenolpyruvate + Orthophosphate (R00199, EC 2.7.9.2). Catalysed by pyruvate, water dikinase: ppsA (KI616_14710).
  S-(Hydroxymethyl)glutathione => S-Formylglutathione. S-(Hydroxymethyl)glutathione + NAD+ <=> S-Formylglutathione + NADH + H+ (R06983, EC 1.1.1.284). Catalysed by S-(hydroxymethyl)glutathione dehydrogenase / alcohol dehydrogenase: KI616_21340.
  S-Formylglutathione => Formate. S-Formylglutathione + H2O <=> Formate + Glutathione (R00527, EC 3.1.2.12). Catalysed by S-formylglutathione hydrolase: fghA (KI616_21330).
  Methylamine => N-Methyl-L-glutamate. Methylamine + L-Glutamate <=> Ammonia + N-Methyl-L-glutamate (R01586, EC 2.1.1.21). Catalysed by methylamine---glutamate N-methyltransferase subunit A: KI616_05425; methylamine---glutamate N-methyltransferase subunit B: KI616_05430; methylamine---glutamate N-methyltransferase subunit C: KI616_05435.

Modules complete in this genome
  Serine biosynthesis, glycerate-3P => serine (M00020)
